# Solute transport > carrier-mediated transport > CPA superfamily > CPA-1 family > proton:lithium/sodium cation antiporter (SOS1)

Organism: Brassica rapa
Source: MapMan bin assignment (PLAZA 5.0)

Genes assigned to this bin (2):
- BraA09t37969Z
- BraA06t24252Z

Identifier: 24.2.8.1.2
Parent bin: Solute transport > carrier-mediated transport > CPA superfamily > CPA-1 family
